L-tryptophan biosynthesis in Nonomuraea dietziae

Class: Amino-acid biosynthesis. Proteins placed by automatic annotation (unreviewed entries).

Sub-pathway: L-tryptophan from chorismate
Step 1 of 5: anthranilate synthase (EC 4.1.3.27). Genes: FHR33_009218 (A0A7W5VE93)
  chorismate + L-glutamine = anthranilate + pyruvate + L-glutamate + H(+) [RHEA:21732]
Step 2 of 5: anthranilate phosphoribosyltransferase (EC 2.4.2.18). Genes: trpD (FHR33_007886, A0A7W5VBW1), trpD (FHR33_005168, A0A7W5YCG3)
  N-(5-phospho-beta-D-ribosyl)anthranilate + diphosphate = 5-phospho-alpha-D-ribose 1-diphosphate + anthranilate [RHEA:11768]
Step 3 of 5: phosphoribosylanthranilate isomerase (EC 5.3.1.24). Genes: trpF (FHR33_009182, A0A7W5VGH1)
  N-(5-phospho-beta-D-ribosyl)anthranilate = 1-(2-carboxyphenylamino)-1-deoxy-D-ribulose 5-phosphate [RHEA:21540]
Step 4 of 5: indole-3-glycerol-phosphate synthase (EC 4.1.1.48). Genes: trpC (FHR33_008124, A0A7W5YU35)
  1-(2-carboxyphenylamino)-1-deoxy-D-ribulose 5-phosphate + H(+) = (1S,2R)-1-C-(indol-3-yl)glycerol 3-phosphate + CO2 + H2O [RHEA:23476]
Step 5 of 5: tryptophan synthase (EC 4.2.1.20). Genes: trpB (FHR33_003076, A0A7W5UYT4), trpA (FHR33_008126, A0A7W5VCD8), trpB (FHR33_008125, A0A7W5VIW4), trpA (FHR33_001913, A0A7W5Y9N6), trpB (FHR33_001914, A0A7W5YQ91)
  (1S,2R)-1-C-(indol-3-yl)glycerol 3-phosphate + L-serine = D-glyceraldehyde 3-phosphate + L-tryptophan + H2O [RHEA:10532]
